Amino sugar and nucleotide sugar metabolism - Chryseobacterium chendengshani
KEGG pathway cchn00520
Organism: Chryseobacterium chendengshani (Prokaryotes > Bacteria > Bacteroidota > Chryseobacterium)
Derived from the reference map by orthology, which does not show that the pathway is active here.
Only part of this genome's gene assignments is listed here.
Class: Metabolism > Glycan biosynthesis and metabolism

Reactions:
- UDP-glucose <=> UDP-alpha-D-galactose (R00291, EC 5.1.3.2). Catalysed by UDP-glucose 4-epimerase: galE (K0U91_15840).

Modules complete in this genome:
- UDP-Galf biosynthesis, UDP-Glc => UDP-Galf (M01004)
